A KEGG organism pathway
Organism: Streptomyces gilvosporeus (Prokaryotes > Bacteria > Actinomycetota > Streptomyces)
Genes are placed on KEGG's reference pathway by orthology. The organism may not use every step.

## Reactions
Trinitrotoluene => 4-Hydroxylamino-2,6-dinitrotoluene. Trinitrotoluene + 2 NADPH + 2 H+ <=> 4-Hydroxylamino-2,6-dinitrotoluene + 2 NADP+ + H2O (R08014, EC 1.-.-.-). Catalysed by N-ethylmaleimide reductase: B1H19_19890, B1H19_11435.
2,4-Diamino-6-nitrotoluene <=> 2,4-Diamino-6-hydroxylaminotoluene (R08034, EC 1.12.99.6). Catalysed by hydrogenase large subunit: B1H19_36950; hydrogenase small subunit: B1H19_36945.
Trinitrotoluene => 4-Hydroxylamino-2,6-dinitrotoluene. Trinitrotoluene + 2 NADH + 2 H+ <=> 4-Hydroxylamino-2,6-dinitrotoluene + 2 NAD+ + H2O (R08017, EC 1.-.-.-). Catalysed by N-ethylmaleimide reductase: B1H19_19890, B1H19_11435.
Trinitrotoluene => 2-Hydroxylamino-4,6-dinitrotoluene. Trinitrotoluene + 2 NADH + 2 H+ <=> 2-Hydroxylamino-4,6-dinitrotoluene + 2 NAD+ + H2O (R08042, EC 1.-.-.-). Catalysed by N-ethylmaleimide reductase: B1H19_19890, B1H19_11435.

The pathway described above: Nitrotoluene degradation - Streptomyces gilvosporeus
KEGG pathway sgv00633
Class: Metabolism > Xenobiotics biodegradation and metabolism
